Pyruvate fermentation in Streptomyces mobaraensis

Class: Fermentation. Proteins placed by automatic annotation (unreviewed entries).

Sub-pathway: formate from pyruvate
Step 1 of 1: formate C-acetyltransferase (EC 2.3.1.54). Genes: pflB (FRZ00_31820, A0A5N5VYM0)
  formate + acetyl-CoA = pyruvate + CoA [RHEA:11844]
